One subsystem of Path2Models BMID000000141783, a genome-scale metabolic model of Vibrio sp. (strain Ex25): 1 reaction and 4 genes.
The model assigns no subsystems; reactions are grouped by the KEGG pathway of their KEGG reaction, so a group may be only a fragment of its pathway. Arrows are two-way because the pipeline did not curate directions.

reaction | equation | compartment | EC | gene rule | PMID
Acetyl-CoA:carbon-dioxide ligase (ADP-forming) | H(+) + malonyl-CoA(5-) + ADP + phosphate <=> acetyl-CoA(4-) + ATP + bicarbonate | intracellular | 6.4.1.2 | accD or accC or accB or accA or accD | -

Subsystem: Aflatoxin biosynthesis